Spermidine biosynthesis in Paenibacillus psychroresistens

Class: Amine and polyamine biosynthesis. Proteins placed by automatic annotation (unreviewed entries).

Sub-pathway: spermidine from putrescine
Step 1 of 1: spermidine synthase (EC 2.5.1.16). Genes: speE (EHS13_32430, A0A6B8RVC8)
  S-adenosyl 3-(methylsulfanyl)propylamine + putrescine = S-methyl-5'-thioadenosine + spermidine + H(+) [RHEA:12721]
